Pyrimidine metabolism - Sporomusa acidovorans
KEGG pathway sacv00240
Organism: Sporomusa acidovorans (Prokaryotes > Bacteria > other Bacillota > Sporomusa)
Genes are placed on KEGG's reference pathway by orthology. The organism may not use every step.
Only part of this genome's gene assignments is listed here.
Class: Metabolism > Nucleotide metabolism

Pyrimidine ribonucleotide biosynthesis, UMP => UDP/UTP,CDP/CTP (module M00052, complete in this genome):
Step 1: UMP <=> UDP. ATP + UMP <=> ADP + UDP (R00158, EC 2.7.4.22). Catalysed by uridylate kinase: pyrH (SPACI_026520).
Step 2: UDP <=> UTP. ATP + UDP <=> ADP + UTP (R00156, EC 2.7.4.6). Catalysed by nucleoside-diphosphate kinase: ndk (SPACI_028200).
Step 3: UTP => CTP. ATP + UTP + Ammonia <=> ADP + Orthophosphate + CTP (R00571, EC 6.3.4.2). Catalysed by CTP synthase: pyrG_1 (SPACI_003160). Alternatively: ATP + UTP + L-Glutamine + H2O <=> ADP + Orthophosphate + CTP + L-Glutamate (R00573, EC 6.3.4.2). Catalysed by CTP synthase: pyrG_1.
Step 4: CTP <=> CDP. ATP + CDP <=> ADP + CTP (R00570, EC 2.7.4.6). Catalysed by nucleoside-diphosphate kinase: ndk.

De novo pyrimidine biosynthesis, glutamine (+ PRPP) => UMP (module M00051, partly present):
Step 1: L-Glutamine => Carbamoyl phosphate. 2 ATP + L-Glutamine + HCO3- + H2O <=> 2 ADP + Orthophosphate + L-Glutamate + Carbamoyl phosphate (R00575, EC 6.3.5.5). Catalysed by carbamoyl-phosphate synthase large subunit: carB_1 (SPACI_015140), carB_2 (SPACI_031330); carbamoyl-phosphate synthase small subunit: carA_2 (SPACI_031340).
Step 2: Carbamoyl phosphate => N-Carbamoyl-L-aspartate. Carbamoyl phosphate + L-Aspartate <=> Orthophosphate + N-Carbamoyl-L-aspartate (R01397, EC 2.1.3.2). Catalysed by aspartate carbamoyltransferase catalytic subunit: pyrB (SPACI_031360).
Step 3: N-Carbamoyl-L-aspartate <=> (S)-Dihydroorotate. (S)-Dihydroorotate + H2O <=> N-Carbamoyl-L-aspartate (R01993, EC 3.5.2.3). Catalysed by dihydroorotase: pyrC_1 (SPACI_031350), pyrC_2 (SPACI_037150).
Step 4: (S)-Dihydroorotate <=> Orotate. (S)-Dihydroorotate + NAD+ <=> Orotate + H+ + NADH (R01869, EC 1.3.1.14). Catalysed by dihydroorotate dehydrogenase electron transfer subunit: pyrK_2 (SPACI_031320); dihydroorotate dehydrogenase (NAD+) catalytic subunit: pyrD (SPACI_031310).
Step 5: Orotate + 5-Phospho-alpha-D-ribose 1-diphosphate <=> Orotidine 5'-phosphate. Orotidine 5'-phosphate + Diphosphate <=> Orotate + 5-Phospho-alpha-D-ribose 1-diphosphate (R01870, EC 2.4.2.10). Catalysed by orotate phosphoribosyltransferase: pyrE_2 (SPACI_031290).
Step 6: Orotidine 5'-phosphate => UMP. Orotidine 5'-phosphate <=> UMP + CO2 (R00965, EC 4.1.1.23). Catalysed by orotidine-5'-phosphate decarboxylase: pyrF_1 (SPACI_031300), pyrF_2 (SPACI_037160).

Pyrimidine deoxyribonucleotide biosynthesis, UDP => dTTP (module M00938, partly present):
Step 1: UDP => dUDP. dUDP + Thioredoxin disulfide + H2O <=> Thioredoxin + UDP (R02018, EC 1.17.4.1). Catalysed by ribonucleoside-diphosphate reductase alpha chain: nrdZ (SPACI_017430).
Step 2: dUDP <=> dUTP. ATP + dUDP <=> ADP + dUTP (R02331, EC 2.7.4.6). Catalysed by nucleoside-diphosphate kinase: ndk.
Step 3: dUTP => dUMP. dUTP + H2O <=> dUMP + Diphosphate (R02100, EC 3.6.1.23). Catalysed by dUTP diphosphatase: dut (SPACI_026780).
Step 4: dUMP => dTMP. 5,10-Methylenetetrahydrofolate + dUMP + NADPH + H+ <=> Tetrahydrofolate + dTMP + NADP+ (R06613, EC 2.1.1.148). Catalysed by thymidylate synthase (FAD): thyX (SPACI_004220).
Step 5: dTMP => dTDP. ATP + dTMP <=> ADP + dTDP (R02094, EC 2.7.4.9). Catalysed by dTMP kinase: tmk (SPACI_002320).
Step 6: dTDP <=> dTTP. ATP + dTDP <=> ADP + dTTP (R02093, EC 2.7.4.6). Catalysed by nucleoside-diphosphate kinase: ndk.

Deoxyribonucleotide biosynthesis, ADP/GDP/CDP/UDP => dATP/dGTP/dCTP/dUTP (module M00053, partly present):
Step 1: ADP => dADP. dADP + Thioredoxin disulfide + H2O <=> Thioredoxin + ADP (R02017, EC 1.17.4.1). Catalysed by ribonucleoside-diphosphate reductase alpha chain: nrdZ.
Step 2: dADP => dATP. ATP + dADP <=> ADP + dATP (R01137, EC 2.7.4.6). Catalysed by nucleoside-diphosphate kinase: ndk.
Step 3: New starting compound: GDP => dGDP. dGDP + Thioredoxin disulfide + H2O <=> GDP + Thioredoxin (R02019, EC 1.17.4.1). Catalysed by ribonucleoside-diphosphate reductase alpha chain: nrdZ.
Step 4: dGDP => dGTP. ATP + dGDP <=> ADP + dGTP (R01857, EC 2.7.4.6). Catalysed by nucleoside-diphosphate kinase: ndk.
Step 5: New starting compound: CDP => dCDP. dCDP + Thioredoxin disulfide + H2O <=> Thioredoxin + CDP (R02024, EC 1.17.4.1). Catalysed by ribonucleoside-diphosphate reductase alpha chain: nrdZ.
Step 6: dCDP <=> dCTP. ATP + dCDP <=> ADP + dCTP (R02326, EC 2.7.4.6). Catalysed by nucleoside-diphosphate kinase: ndk.
Step 7: New starting compound: UDP => dUDP. Reaction R02018 (nrdZ), as in step 1 of module M00938.
Step 8: dUDP <=> dUTP. Reaction R02331 (ndk), as in step 2 of module M00938.

Further reactions:
  Uracil => UMP. UMP + Diphosphate <=> Uracil + 5-Phospho-alpha-D-ribose 1-diphosphate (R00966, EC 2.4.2.9). Catalysed by uracil phosphoribosyltransferase: upp (SPACI_043570); pyrimidine operon attenuation protein / uracil phosphoribosyltransferase: pyrR (SPACI_027960).
  UMP => Uridine. UMP + H2O <=> Uridine + Orthophosphate (R00963, EC 3.1.3.5). Catalysed by 5'-nucleotidase: mggB (SPACI_020340); 5'/3'-nucleotidase: surE (SPACI_027450).
  Uridine => UMP. ATP + Uridine <=> ADP + UMP (R00964, EC 2.7.1.48). Catalysed by uridine kinase: udk (SPACI_032570).
  Uridine => UMP. UTP + Uridine <=> UDP + UMP (R00967). Catalysed by uridine kinase: udk.
  Uridine => UMP. GTP + Uridine <=> GDP + UMP (R00968, EC 2.7.1.48). Catalysed by uridine kinase: udk.
  Uridine => UMP. ITP + Uridine <=> IDP + UMP (R00970). Catalysed by uridine kinase: udk.
  Uridine <=> Uracil. Uridine + Orthophosphate <=> Uracil + alpha-D-Ribose 1-phosphate (R01876, EC 2.4.2.2). Catalysed by pyrimidine-nucleoside phosphorylase: pdp (SPACI_029020); purine/pyrimidine-nucleoside phosphorylase: ppnP (SPACI_002260).
  Uridine => UMP. dGTP + Uridine <=> dGDP + UMP (R01880). Catalysed by uridine kinase: udk.
  Uridine => UMP. dTTP + Uridine <=> dTDP + UMP (R02097). Catalysed by uridine kinase: udk.
  Uridine => UMP. dCTP + Uridine <=> dCDP + UMP (R02327). Catalysed by uridine kinase: udk.
  Uridine => UMP. dUTP + Uridine <=> dUDP + UMP (R02332). Catalysed by uridine kinase: udk.
  dUMP => dUDP. ATP + dUMP <=> ADP + dUDP (R02098, EC 2.7.4.9). Catalysed by dTMP kinase: tmk.
  dUMP => Deoxyuridine. dUMP + H2O <=> Deoxyuridine + Orthophosphate (R02102, EC 3.1.3.5, 3.1.3.89). Catalysed by 5'-nucleotidase: mggB; 5'/3'-nucleotidase: surE; 5'-deoxynucleotidase: yfbR (SPACI_039290).
  Deoxyuridine <=> Uracil. Deoxyuridine + Orthophosphate <=> Uracil + 2-Deoxy-D-ribose 1-phosphate (R02484, EC 2.4.2.2). Catalysed by pyrimidine-nucleoside phosphorylase: pdp.
  dTMP => Thymidine. dTMP + H2O <=> Thymidine + Orthophosphate (R01569, EC 3.1.3.5, 3.1.3.89). Catalysed by 5'-nucleotidase: mggB; 5'/3'-nucleotidase: surE; 5'-deoxynucleotidase: yfbR.
  Thymidine <=> Thymine + 2-Deoxy-D-ribose 1-phosphate. Thymidine + Orthophosphate <=> Thymine + 2-Deoxy-D-ribose 1-phosphate (R01570, EC 2.4.2.2). Catalysed by pyrimidine-nucleoside phosphorylase: pdp; purine/pyrimidine-nucleoside phosphorylase: ppnP.
  dTTP => dTMP. dTTP + H2O <=> dTMP + Diphosphate (R11323, EC 3.6.1.-). Catalysed by nucleoside triphosphate pyrophosphatase: maf (SPACI_019700).
  UTP => UMP. UTP + H2O <=> UMP + Diphosphate (R00662, EC 3.6.1.-). Catalysed by nucleoside triphosphate pyrophosphatase: maf.
  UTP => dUTP. UTP + Formate <=> dUTP + CO2 + H2O (R11635, EC 1.1.98.6). Catalysed by ribonucleoside-triphosphate reductase (formate): nrdD (SPACI_025420).
  CTP => CMP. CTP + H2O <=> CMP + Diphosphate (R00515, EC 3.6.1.-). Catalysed by nucleoside triphosphate pyrophosphatase: maf.
  Cytosine <=> Cytidine. Cytidine + Orthophosphate <=> Cytosine + alpha-D-Ribose 1-phosphate (R02296, EC 2.4.2.2). Catalysed by pyrimidine-nucleoside phosphorylase: pdp; purine/pyrimidine-nucleoside phosphorylase: ppnP.
  Cytidine => CMP. ATP + Cytidine <=> ADP + CMP (R00513, EC 2.7.1.48). Catalysed by uridine kinase: udk.
  CMP => Cytidine. CMP + H2O <=> Cytidine + Orthophosphate (R00511, EC 3.1.3.5). Catalysed by 5'-nucleotidase: mggB; 5'/3'-nucleotidase: surE.
  Cytidine => CMP. UTP + Cytidine <=> UDP + CMP (R00516). Catalysed by uridine kinase: udk.
  CMP <=> CDP. ATP + CMP <=> ADP + CDP (R00512, EC 2.7.4.25). Catalysed by CMP/dCMP kinase: cmk (SPACI_028700).
  dCMP => Deoxycytidine. dCMP + H2O <=> Deoxycytidine + Orthophosphate (R01664, EC 3.1.3.5, 3.1.3.89). Catalysed by 5'-nucleotidase: mggB; 5'/3'-nucleotidase: surE; 5'-deoxynucleotidase: yfbR.
  dCMP <=> dCDP. ATP + dCMP <=> ADP + dCDP (R01665, EC 2.7.4.25). Catalysed by CMP/dCMP kinase: cmk.
  2'-Deoxy-5-hydroxymethylcytidine-5'-diphosphate => 2'-Deoxy-5-hydroxymethylcytidine-5'-triphosphate. 2'-Deoxy-5-hydroxymethylcytidine-5'-diphosphate + ATP <=> 2'-Deoxy-5-hydroxymethylcytidine-5'-triphosphate + ADP (R00139, EC 2.7.4.6). Catalysed by nucleoside-diphosphate kinase: ndk.
  Deoxycytidine => Deoxyuridine. Deoxycytidine + H2O <=> Deoxyuridine + Ammonia (R02485, EC 3.5.4.5). Catalysed by cytidine deaminase: cdd (SPACI_030730).
  Cytidine => CMP. GTP + Cytidine <=> GDP + CMP (R00517, EC 2.7.1.48). Catalysed by uridine kinase: udk.
  Cytidine => CMP. dATP + Cytidine <=> dADP + CMP (R01548). Catalysed by uridine kinase: udk.
  Cytidine => Uridine. Cytidine + H2O <=> Uridine + Ammonia (R01878, EC 3.5.4.5). Catalysed by cytidine deaminase: cdd.
  Cytidine => CMP. dGTP + Cytidine <=> dGDP + CMP (R02091). Catalysed by uridine kinase: udk.
  Cytidine => CMP. dCTP + Cytidine <=> dCDP + CMP (R02371). Catalysed by uridine kinase: udk.
  Cytidine => CMP. dUTP + Cytidine <=> dUDP + CMP (R02372). Catalysed by uridine kinase: udk.
  CTP => dCTP. CTP + Formate <=> dCTP + CO2 + H2O (R11636, EC 1.1.98.6). Catalysed by ribonucleoside-triphosphate reductase (formate): nrdD.
  3'-UMP => Uridine. 3'-UMP + H2O <=> Uridine + Orthophosphate (R01877, EC 3.1.3.6). Catalysed by 5'/3'-nucleotidase: surE.
  3'-CMP => Cytidine. 3'-CMP + H2O <=> Cytidine + Orthophosphate (R02370, EC 3.1.3.6). Catalysed by 5'/3'-nucleotidase: surE.

Modules complete in this genome:
  Pyrimidine ribonucleotide biosynthesis, UMP => UDP/UTP,CDP/CTP (M00052)
